GMP biosynthesis via salvage pathway in Tateyamaria omphalii

Class: Purine metabolism. Proteins placed by automatic annotation (unreviewed entries).

Sub-pathway: GMP from guanine
Step 1 of 1: hypoxanthine phosphoribosyltransferase (EC 2.4.2.8); xanthine phosphoribosyltransferase (EC 2.4.2.22). Genes: gpt (BWR18_08270, A0A1P8MUA4)
  GMP + diphosphate = guanine + 5-phospho-alpha-D-ribose 1-diphosphate [RHEA:25424]
  IMP + diphosphate = hypoxanthine + 5-phospho-alpha-D-ribose 1-diphosphate [RHEA:17973]
  XMP + diphosphate = xanthine + 5-phospho-alpha-D-ribose 1-diphosphate [RHEA:10800]
